# Nutrient uptake > iron uptake > iron storage > non-haem ferritin

Organism: Ostreococcus lucimarinus
Source: MapMan bin assignment (Mercator4 X4, Ensembl Plants 39)

Genes assigned to this bin (2):
- OSTLU_6922 (hypothetical protein)
- OSTLU_7252 (predicted protein)

Identifier: 25.4.5.1
Parent bin: Nutrient uptake > iron uptake > iron storage
